# Fatty acid biosynthesis - Campylobacter volucris
KEGG pathway cvo00061
Organism: Campylobacter volucris (Prokaryotes > Bacteria > Campylobacterota > Campylobacter)
Projected from a reference pathway through KEGG orthologs, so not all of it need apply to this organism.
Class: Metabolism > Lipid metabolism

Fatty acid biosynthesis, initiation (module M00082, complete in this genome)
1. Acetyl-CoA <=> Malonyl-CoA. ATP + Acetyl-CoA + HCO3- <=> ADP + Orthophosphate + Malonyl-CoA (R00742, EC 6.4.1.2). Catalysed by acetyl-CoA carboxylase, biotin carboxylase subunit: accC (CVOL_1274); acetyl-CoA carboxylase carboxyl transferase subunit alpha: accA (CVOL_0284); acetyl-CoA carboxylase carboxyl transferase subunit beta: accD (CVOL_0207); acetyl-CoA carboxylase biotin carboxyl carrier protein: accB (CVOL_1275).
2. Malonyl-CoA => Malonyl-[acyl-carrier protein]. Malonyl-CoA + Acyl-carrier protein <=> CoA + Malonyl-[acyl-carrier protein] (R01626, EC 2.3.1.39). Catalysed by [acyl-carrier-protein] S-malonyltransferase: fabD (CVOL_0197).
3. From the substrate of step 1: Acetyl-CoA => Acetyl-[acyl-carrier protein]. Reaction R01624. No gene is listed for this step.
4. Acetyl-[acyl-carrier protein] + Malonyl-[acyl-carrier protein] => Acetoacetyl-[acp]. Acetyl-[acyl-carrier protein] + Malonyl-[acyl-carrier protein] <=> Acetoacetyl-[acp] + CO2 + Acyl-carrier protein (R04355, EC 2.3.1.179). Catalysed by 3-oxoacyl-[acyl-carrier-protein] synthase II: fabF (CVOL_0283).
- Alternative to steps 3-4: Acetyl-CoA + Malonyl-[acyl-carrier protein] => Acetoacetyl-[acp]. Acetyl-CoA + Malonyl-[acyl-carrier protein] <=> Acetoacetyl-[acp] + CoA + CO2 (R10707, EC 2.3.1.180). Catalysed by 3-oxoacyl-[acyl-carrier-protein] synthase III: CVOL_1287, fabH (CVOL_1321).

Further reactions
- Acetoacetyl-[acp] <=> (3R)-3-Hydroxybutanoyl-[acyl-carrier protein]. (3R)-3-Hydroxybutanoyl-[acyl-carrier protein] + NADP+ <=> Acetoacetyl-[acp] + NADPH + H+ (R04533, EC 1.1.1.100). Catalysed by 3-oxoacyl-[acyl-carrier protein] reductase: CVOL_0257, fabG (CVOL_0266), CVOL_1302, ptmA (CVOL_1209).
- (3R)-3-Hydroxybutanoyl-[acyl-carrier protein] <=> But-2-enoyl-[acyl-carrier protein]. (3R)-3-Hydroxybutanoyl-[acyl-carrier protein] <=> But-2-enoyl-[acyl-carrier protein] + H2O (R04428, EC 4.2.1.59). Catalysed by 3-hydroxyacyl-[acyl-carrier-protein] dehydratase: fabZ (CVOL_1388).
- Butyryl-[acp] + Malonyl-[acyl-carrier protein] => 3-Oxohexanoyl-[acp]. Butyryl-[acp] + Malonyl-[acyl-carrier protein] <=> 3-Oxohexanoyl-[acp] + CO2 + Acyl-carrier protein (R04952, EC 2.3.1.179). Catalysed by 3-oxoacyl-[acyl-carrier-protein] synthase II: fabF.
- 3-Oxohexanoyl-[acp] <=> (3R)-3-Hydroxyhexanoyl-[acyl-carrier protein]. (3R)-3-Hydroxyhexanoyl-[acyl-carrier protein] + NADP+ <=> 3-Oxohexanoyl-[acp] + NADPH + H+ (R04953, EC 1.1.1.100). Catalysed by 3-oxoacyl-[acyl-carrier protein] reductase: CVOL_0257, fabG, CVOL_1302, ptmA.
- (3R)-3-Hydroxyhexanoyl-[acyl-carrier protein] <=> trans-Hex-2-enoyl-[acp]. (3R)-3-Hydroxyhexanoyl-[acyl-carrier protein] <=> trans-Hex-2-enoyl-[acp] + H2O (R04954, EC 4.2.1.59). Catalysed by 3-hydroxyacyl-[acyl-carrier-protein] dehydratase: fabZ.
- Hexanoyl-[acp] + Malonyl-[acyl-carrier protein] => 3-Oxooctanoyl-[acp]. Hexanoyl-[acp] + Malonyl-[acyl-carrier protein] <=> 3-Oxooctanoyl-[acp] + CO2 + Acyl-carrier protein (R04957, EC 2.3.1.179). Catalysed by 3-oxoacyl-[acyl-carrier-protein] synthase II: fabF.
- 3-Oxooctanoyl-[acp] <=> (3R)-3-Hydroxyoctanoyl-[acyl-carrier protein]. (3R)-3-Hydroxyoctanoyl-[acyl-carrier protein] + NADP+ <=> 3-Oxooctanoyl-[acp] + NADPH + H+ (R04536, EC 1.1.1.100). Catalysed by 3-oxoacyl-[acyl-carrier protein] reductase: CVOL_0257, fabG, CVOL_1302, ptmA.
- (3R)-3-Hydroxyoctanoyl-[acyl-carrier protein] <=> trans-Oct-2-enoyl-[acp]. (3R)-3-Hydroxyoctanoyl-[acyl-carrier protein] <=> trans-Oct-2-enoyl-[acp] + H2O (R04537, EC 4.2.1.59). Catalysed by 3-hydroxyacyl-[acyl-carrier-protein] dehydratase: fabZ.
- Octanoyl-[acp] + Malonyl-[acyl-carrier protein] => 3-Oxodecanoyl-[acp]. Octanoyl-[acp] + Malonyl-[acyl-carrier protein] <=> 3-Oxodecanoyl-[acp] + CO2 + Acyl-carrier protein (R04960, EC 2.3.1.179). Catalysed by 3-oxoacyl-[acyl-carrier-protein] synthase II: fabF.
- 3-Oxodecanoyl-[acp] <=> (3R)-3-Hydroxydecanoyl-[acyl-carrier protein]. (3R)-3-Hydroxydecanoyl-[acyl-carrier protein] + NADP+ <=> 3-Oxodecanoyl-[acp] + NADPH (R04534, EC 1.1.1.100). Catalysed by 3-oxoacyl-[acyl-carrier protein] reductase: CVOL_0257, fabG, CVOL_1302, ptmA.
- (3R)-3-Hydroxydecanoyl-[acyl-carrier protein] <=> trans-Dec-2-enoyl-[acp]. (3R)-3-Hydroxydecanoyl-[acyl-carrier protein] <=> trans-Dec-2-enoyl-[acp] + H2O (R04535, EC 4.2.1.59). Catalysed by 3-hydroxyacyl-[acyl-carrier-protein] dehydratase: fabZ.
- Decanoyl-[acp] + Malonyl-[acyl-carrier protein] => 3-Oxododecanoyl-[acp]. Decanoyl-[acp] + Malonyl-[acyl-carrier protein] <=> 3-Oxododecanoyl-[acp] + CO2 + Acyl-carrier protein (R04963, EC 2.3.1.179). Catalysed by 3-oxoacyl-[acyl-carrier-protein] synthase II: fabF.
- 3-Oxododecanoyl-[acp] <=> (3R)-3-Hydroxydodecanoyl-[acyl-carrier protein]. (3R)-3-Hydroxydodecanoyl-[acyl-carrier protein] + NADP+ <=> 3-Oxododecanoyl-[acp] + NADPH + H+ (R04964, EC 1.1.1.100). Catalysed by 3-oxoacyl-[acyl-carrier protein] reductase: CVOL_0257, fabG, CVOL_1302, ptmA.
- (3R)-3-Hydroxydodecanoyl-[acyl-carrier protein] <=> trans-Dodec-2-enoyl-[acp]. (3R)-3-Hydroxydodecanoyl-[acyl-carrier protein] <=> trans-Dodec-2-enoyl-[acp] + H2O (R04965, EC 4.2.1.59). Catalysed by 3-hydroxyacyl-[acyl-carrier-protein] dehydratase: fabZ.
- Dodecanoyl-[acyl-carrier protein] + Malonyl-[acyl-carrier protein] => 3-Oxotetradecanoyl-[acp]. Dodecanoyl-[acyl-carrier protein] + Malonyl-[acyl-carrier protein] <=> 3-Oxotetradecanoyl-[acp] + CO2 + Acyl-carrier protein (R04726, EC 2.3.1.179). Catalysed by 3-oxoacyl-[acyl-carrier-protein] synthase II: fabF.
- 3-Oxotetradecanoyl-[acp] <=> (3R)-3-Hydroxytetradecanoyl-[acyl-carrier protein]. (3R)-3-Hydroxytetradecanoyl-[acyl-carrier protein] + NADP+ <=> 3-Oxotetradecanoyl-[acp] + NADPH + H+ (R04566, EC 1.1.1.100). Catalysed by 3-oxoacyl-[acyl-carrier protein] reductase: CVOL_0257, fabG, CVOL_1302, ptmA.
- (3R)-3-Hydroxytetradecanoyl-[acyl-carrier protein] <=> trans-Tetradec-2-enoyl-[acp]. (3R)-3-Hydroxytetradecanoyl-[acyl-carrier protein] <=> trans-Tetradec-2-enoyl-[acp] + H2O (R04568, EC 4.2.1.59). Catalysed by 3-hydroxyacyl-[acyl-carrier-protein] dehydratase: fabZ.
- Tetradecanoyl-[acp] + Malonyl-[acyl-carrier protein] => 3-Oxohexadecanoyl-[acp]. Tetradecanoyl-[acp] + Malonyl-[acyl-carrier protein] <=> 3-Oxohexadecanoyl-[acp] + CO2 + Acyl-carrier protein (R04968, EC 2.3.1.179). Catalysed by 3-oxoacyl-[acyl-carrier-protein] synthase II: fabF.
- 3-Oxohexadecanoyl-[acp] <=> (3R)-3-Hydroxypalmitoyl-[acyl-carrier protein]. (3R)-3-Hydroxypalmitoyl-[acyl-carrier protein] + NADP+ <=> 3-Oxohexadecanoyl-[acp] + NADPH + H+ (R04543, EC 1.1.1.100). Catalysed by 3-oxoacyl-[acyl-carrier protein] reductase: CVOL_0257, fabG, CVOL_1302, ptmA.
- (3R)-3-Hydroxypalmitoyl-[acyl-carrier protein] <=> trans-Hexadec-2-enoyl-[acp]. (3R)-3-Hydroxypalmitoyl-[acyl-carrier protein] <=> trans-Hexadec-2-enoyl-[acp] + H2O (R04544, EC 4.2.1.59). Catalysed by 3-hydroxyacyl-[acyl-carrier-protein] dehydratase: fabZ.
- Acyl-[acyl-carrier protein] + Malonyl-[acyl-carrier protein] => 3-Oxoacyl-[acyl-carrier protein]. Acyl-[acyl-carrier protein] + Malonyl-[acyl-carrier protein] <=> 3-Oxoacyl-[acyl-carrier protein] + CO2 + Acyl-carrier protein (R02768, EC 2.3.1.179). Catalysed by 3-oxoacyl-[acyl-carrier-protein] synthase II: fabF.
- 3-Oxoacyl-[acyl-carrier protein] <=> (3R)-3-Hydroxyacyl-[acyl-carrier protein]. (3R)-3-Hydroxyacyl-[acyl-carrier protein] + NADP+ <=> 3-Oxoacyl-[acyl-carrier protein] + NADPH + H+ (R02767, EC 1.1.1.100). Catalysed by 3-oxoacyl-[acyl-carrier protein] reductase: CVOL_0257, fabG, CVOL_1302, ptmA.
- (3R)-3-Hydroxyacyl-[acyl-carrier protein] <=> trans-2,3-Dehydroacyl-[acyl-carrier protein]. (3R)-3-Hydroxyacyl-[acyl-carrier protein] <=> trans-2,3-Dehydroacyl-[acyl-carrier protein] + H2O (R10208, EC 4.2.1.59). Catalysed by 3-hydroxyacyl-[acyl-carrier-protein] dehydratase: fabZ.
- Hexadecanoyl-[acp] + Malonyl-[acyl-carrier protein] => 3-Oxostearoyl-[acp]. Hexadecanoyl-[acp] + Malonyl-[acyl-carrier protein] <=> 3-Oxostearoyl-[acp] + Acyl-carrier protein + CO2 (R07762, EC 2.3.1.179). Catalysed by 3-oxoacyl-[acyl-carrier-protein] synthase II: fabF.
- 3-Oxostearoyl-[acp] <=> (3R)-3-Hydroxyoctadecanoyl-[acyl-carrier protein]. 3-Oxostearoyl-[acp] + NADPH + H+ <=> (3R)-3-Hydroxyoctadecanoyl-[acyl-carrier protein] + NADP+ (R07763, EC 1.1.1.100). Catalysed by 3-oxoacyl-[acyl-carrier protein] reductase: CVOL_0257, fabG, CVOL_1302, ptmA.
- (3R)-3-Hydroxyoctadecanoyl-[acyl-carrier protein] <=> (2E)-Octadecenoyl-[acp]. (3R)-3-Hydroxyoctadecanoyl-[acyl-carrier protein] <=> (2E)-Octadecenoyl-[acp] + H2O (R07764, EC 2.3.1.-, 4.2.1.-). Catalysed by 3-hydroxyacyl-[acyl-carrier-protein] dehydratase: fabZ.

Other genes on the map
- acpP1 (CVOL_0282): acyl carrier protein [K02078]
- acpP3 (CVOL_1282): acyl carrier protein [K02078]
- acpP4 (CVOL_1288): acyl carrier protein [K02078]

Modules complete in this genome
- Fatty acid biosynthesis, initiation (M00082)
